Cap-dependent Translation Initiation

Organism: Danio rerio
Source: Reactome R-DRE-72737

Inferred computationally, by protein orthology, from the curated human pathway; names of forms and residue numbers follow that pathway's proteins.

Parent pathway: Eukaryotic Translation Initiation
Child pathways:
- Formation of a pool of free 40S subunits (followed by: Formation of the ternary complex, and subsequently, the 43S complex)
- Formation of the ternary complex, and subsequently, the 43S complex
- Activation of the mRNA upon binding of the cap-binding complex and eIFs, and subsequent binding to 43S
- Ribosomal scanning and start codon recognition
- Recycling of eIF2:GDP

Genes (sub-pathways included) (103): F1QFV6, eif1axb, eif2b1, eif2b2, eif2b3, eif2b5, eif2s1b, eif2s2, eif2s3, eif3a, eif3ba, eif3c, eif3d, eif3ea, eif3g, eif3hb, eif3i, eif3ja, eif3k, eif3l, eif3m, eif4a1b, eif4a2, eif4ba, eif4ea, eif4ebp1, eif4h, eif5, pabpc1a, rpl10, rpl10a, rpl11, rpl12, rpl13, rpl13a, rpl14, rpl15, rpl17, rpl18, rpl18a, rpl19, rpl21, rpl22, rpl22l1, rpl23, rpl23a, rpl24, rpl26, rpl27, rpl29, rpl3, rpl30, rpl31, rpl32, rpl34, rpl35, rpl35a, rpl36, rpl36a, rpl38, rpl39, rpl4, rpl5b, rpl6, rpl7, rpl7a, rpl8, rplp0, rplp1, rplp2b, rps10, rps11, rps12, rps13, rps14, rps15, rps15a, rps16, rps18, rps19, rps2, rps20, rps21, rps23, rps25, rps26, rps26l, rps27.2, rps27a, rps27l, rps28, rps29, rps3, rps3a, rps4x, rps5, rps6, rps7, rps8b, rps9, rpsa, ubc, zgc:114188